One subsystem of EMBL GEMs Fulvimarina manganoxydans CGMCC 1 10972, a genome-scale metabolic model of Fulvimarina manganoxydans CGMCC 1 10972: 12 reactions and 10 genes.
The model file names no subsystems; reactions are grouped by the subsystem or pathway that their identifiers have in BiGG, VMH, KEGG or MetaCyc, so a group may be only a fragment of its pathway.

reaction | equation | compartment | EC | gene rule | PMID
Alkaline phosphatase  Dihydroneopterin | 2-Amino-4-hydroxy-6-(erythro-1,2,3-trihydroxypropyl)dihydropteridine triphosphate + 3 H2O → Dihydroneopterin + 2 H+ + 3 Phosphate | cytosol | 3.1.3.1 | WP_084410186.1 | -
Folate reductase | Nicotinamide adenine dinucleotide phosphate - reduced + Folate → 7,8-Dihydrofolate + Nicotinamide adenine dinucleotide phosphate | cytosol | 1.5.1.3 | WP_084408211.1 | -
Glycolaldehyde dehydrogenase | Glycolaldehyde + H2O + Nicotinamide adenine dinucleotide → Glycolate + 2 H+ + Nicotinamide adenine dinucleotide - reduced | cytosol | 1.2.1.21 | WP_084408175.1 or WP_084410593.1 | -
Methylenetetrahydrofolate dehydrogenase (NADP) | 5,10-Methylenetetrahydrofolate + Nicotinamide adenine dinucleotide phosphate ⇌ 5,10-Methenyltetrahydrofolate + Nicotinamide adenine dinucleotide phosphate - reduced | cytosol | 1.5.1.5 | WP_084413014.1 | -
Methenyltetrahydrofolate cyclohydrolase | H2O + 5,10-Methenyltetrahydrofolate ⇌ 10-Formyltetrahydrofolate + H+ | cytosol | 3.5.4.9 | WP_084413014.1 or WP_084413016.1 | -
Formyltetrahydrofolate deformylase | 10-Formyltetrahydrofolate + H2O → Formate + H+ + 5,6,7,8-Tetrahydrofolate | cytosol | 3.5.1.10 | WP_084411376.1 | -
Formate-tetrahydrofolate ligase | ATP + Formate + 5,6,7,8-Tetrahydrofolate → 10-Formyltetrahydrofolate + ADP + Phosphate | cytosol | 6.3.4.3 | WP_084413016.1 | -
Tetrahydrofolate aminomethyltransferase | H2O + 5,10-Methenyltetrahydrofolate → 5-Formyltetrahydrofolate + H+ | cytosol | 2.1.2.10 | WP_084408979.1 | -
Aminomethyltransferase | 5-Formyltetrahydrofolate + H+ → H2O + 5,10-Methenyltetrahydrofolate | cytosol | 2.1.2.10 | WP_084410282.1 | -
5 formethyltetrahydrofolate cyclo ligase | 5-Formyltetrahydrofolate + ATP → ADP + 5,10-Methenyltetrahydrofolate + Phosphate | cytosol | 6.3.3.2 | WP_084410282.1 | -
5,10-methylenetetrahydrofolate reductase (NADH) | 2 H+ + 5,10-Methylenetetrahydrofolate + Nicotinamide adenine dinucleotide - reduced → 5-Methyltetrahydrofolate + Nicotinamide adenine dinucleotide | cytosol | 1.5.1.20 | WP_084408851.1 | -
5,10-methylenetetrahydrofolate reductase (NADH) | H+ + 5,10-Methylenetetrahydrofolate + Nicotinamide adenine dinucleotide - reduced → 5-Methyltetrahydrofolate + Nicotinamide adenine dinucleotide | cytosol | 1.5.1.20 | WP_084408851.1 | -

Subsystem: Folate Metabolism